AGORA2 Campylobacter coli BFR CA 9557: Urea cycle
Organism: Campylobacter coli BFR CA 9557
3 reactions and 2 genes.

1. N-acetyl-g-glutamyl-phosphate reductase, EC 1.2.1.38
   2-acetamido-5-oxopentanoate + NADP+ + phosphate ⇌ N-acetyl-L-gamma-glutamyl phosphate(3-) + H+ + NADPH  (cytosol)
   Genes: Campylobacter_coli_BFR_CA_9557__.RAST.CDS.541
   MetaNetX MNXR571

2. L-Glutamate 5-Semialdehyde Dehydratase (Spontaneous)
   L-Glutamate 5-semialdehyde → 1-Pyrroline-5-carboxylate + H2O + H+  (cytosol)
   Rhea 28237; KEGG R03314; MetaNetX MNXR99897

3. ornithine carbamoyltransferase, EC 2.1.3.3
   Carbamoyl phosphate + Ornithine ⇌ L-citrulline + H+ + phosphate  (cytosol)
   Genes: Campylobacter_coli_BFR_CA_9557__.RAST.CDS.1275
   MetaNetX MNXR51003